Pathway: Peroxisome - Methanospirillum purgamenti
KEGG pathway mrtj04146
Organism: Methanospirillum purgamenti (Prokaryotes > Archaea > Methanobacteriota > Methanospirillum)
Genes are placed on KEGG's reference pathway by orthology. The organism may not use every step.
Class: Cellular Processes > Transport and catabolism

Genes:
- KHC33_00930: AMP-binding protein [K01897; EC 6.2.1.3]
- KHC33_16900: acyl--CoA ligase [K01897; EC 6.2.1.3]
- nudC (KHC33_06125): NAD(+) diphosphatase [K03426; EC 3.6.1.22]
- nudC (KHC33_14285): NAD(+) diphosphatase [K03426; EC 3.6.1.22]
- mvk (KHC33_02500): mevalonate kinase [K00869; EC 2.7.1.36]
- KHC33_02015: superoxide dismutase [K04564; EC 1.15.1.1]
